Pathway: Hematopoietic cell lineage - Macaca nemestrina (pig-tailed macaque)
KEGG pathway mni04640
Organism: Macaca nemestrina (pig-tailed macaque) (Eukaryotes > Animals > Mammals > Primates)
The steps and any description are KEGG's general ones. This genome's genes are matched to them by orthology.
Class: Organismal Systems > Immune system

[Genes]
* DNTT (105478468): DNA nucleotidylexotransferase isoform X1 [K00977; EC 2.7.7.31]
* CD38 (105487906): ADP-ribosyl cyclase/cyclic ADP-ribose hydrolase 1 [K01242; EC 3.2.2.6, 2.4.99.20]
* MME (105499001): neprilysin [K01389; EC 3.4.24.11]
* TNF (105497642): tumor necrosis factor isoform X2 [K03156]
* CD55 (105484871): complement decay-accelerating factor isoform X1 [K04006]
* CD59 (105471530): CD59 glycoprotein [K04008]
* CR1 (105484964): complement component (3b/4b) receptor 1 [K04011]
* CR2 (105484877): complement receptor type 2 [K04012]
* IL1A (105471785): interleukin-1 alpha [K04383]
* IL1R1 (105490126): interleukin 1 receptor type I [K04386]
* IL1R2 (105490122): interleukin 1 receptor type II [K04387]
* CD14 (105467032): monocyte differentiation antigen CD14 [K04391]
* IL1B (105471787): interleukin-1 beta [K04519]
* IL3 (105467189): interleukin-3 [K04736]
* IL6R (105497972): LOW QUALITY PROTEIN: interleukin-6 receptor subunit alpha [K05055]
* IL11RA (105485695): interleukin 11 receptor alpha [K05056]
* CSF3R (105494725): granulocyte colony-stimulating factor receptor isoform X1 [K05061]
* CSF2RA (105478257): granulocyte-macrophage colony-stimulating factor receptor alpha [K05066]
* IL5RA (105477608): interleukin 5 receptor alpha [K05067]
* IL2RA (105494366): interleukin-2 receptor subunit alpha isoform X1 [K05068]
* IL4R (105463220): interleukin-4 receptor subunit alpha [K05071]
* IL7R (105473067): interleukin-7 receptor subunit alpha [K05072]
* IL9R (105467981): interleukin 9 receptor [K05073]
* EPOR (105472438): erythropoietin receptor [K05079]
* CSF1R (105466874): macrophage colony-stimulating factor 1 receptor [K05090; EC 2.7.10.1]
* KIT (105463525): mast/stem cell growth factor receptor Kit isoform X1 [K05091; EC 2.7.10.1]
* FLT3 (105490198): receptor-type tyrosine-protein kinase FLT3 isoform X1 [K05092; EC 2.7.10.1]
* IL6 (105475680): interleukin-6 isoform X1 [K05405]
* IL11 (105488173): interleukin 11 [K05417]
* CSF3 (105472231): granulocyte colony-stimulating factor isoform X2 [K05423]
* CSF2 (105467187): granulocyte-macrophage colony-stimulating factor [K05427]
* IL5 (105467174): interleukin-5 [K05428]
* IL4 (105467168): interleukin-4 isoform X1 [K05430]
* IL7 (105483548): interleukin-7 isoform X1 [K05431]
* EPO (105498043): erythropoietin isoform X2 [K05437]
* CSF1 (105479257): macrophage colony-stimulating factor 1 isoform X1 [K05453]
* FLT3LG (105497202): fms-related tyrosine kinase 3 ligand isoform X1 [K05454]
* KITLG (105483765): kit ligand isoform X1 [K05461]
* CD44 (105471557): CD44 antigen isoform X1 [K06256]
* CD36 (105475387): platelet glycoprotein 4 [K06259]
* GP5 (105470818): platelet glycoprotein V [K06260]
* GP1BA (105472443): platelet glycoprotein Ib alpha chain [K06261]
* GP1BB (105480723): platelet glycoprotein Ib beta chain [K06262]
* GP9 (105477782): platelet glycoprotein IX [K06263]
* CD1A (105498106): T-cell surface glycoprotein CD1a isoform X1 [K06448]
* CD2 (105479110): T-cell surface antigen CD2 [K06449]
* CD3D (105476413): T-cell surface glycoprotein CD3 delta chain isoform X1 [K06450]
* CD3E (105476414): T-cell surface glycoprotein CD3 epsilon chain [K06451]
* CD3G (105476412): T-cell surface glycoprotein CD3 gamma chain isoform X1 [K06452]
* CD4 (105484203): T-cell surface glycoprotein CD4 [K06454]
* CD5 (105464650): T-cell surface glycoprotein CD5 [K06455]
* CD7 (105469340): T-cell surface glycoprotein CD7 [K06457]
* CD8A (105496016): T-cell surface glycoprotein CD8 alpha chain [K06458]
* CD8B (105496018): T-cell surface glycoprotein CD8 beta chain [K06459]
* CD9 (105484248): LOW QUALITY PROTEIN: CD9 antigen [K06460]
* ITGAM (105482963): integrin alpha-M isoform X1 [K06461]
* CD19 (105482863): B-lymphocyte antigen CD19 isoform X1 [K06465]
* MS4A1 (105464622): B-lymphocyte antigen CD20 [K06466]
* CD22 (105495532): CD22 antigen [K06467]
* FCER2 (105484364): low affinity immunoglobulin epsilon Fc receptor [K06468]
* CD24 (105478765): CD24 antigen [K06469]
* 112429004: CD24 antigen [K06469]
* CD34 (105484882): CD34 antigen [K06474]
* CD37 (105497211): leukocyte antigen CD37 isoform X1 [K06475]
* ITGA2B (105469039): integrin alpha-IIb [K06476]
* ITGA1 (105499359): integrin alpha-1 [K06480]
* ITGA2 (105499361): integrin alpha-2 [K06481]
* ITGA3 (105472360): integrin alpha-3 isoform X1 [K06482]
* ITGA4 (105499538): integrin alpha-4 [K06483]
* ITGA5 (105474221): integrin alpha-5 [K06484]
* ITGA6 (105483230): integrin alpha-6 isoform X1 [K06485]
* ITGB3 (105483061): integrin beta-3 [K06493]
* FCGR1A (105478983): high affinity immunoglobulin gamma Fc receptor I [K06498]
* TFRC (105470763): LOW QUALITY PROTEIN: transferrin receptor protein 1 [K06503]
* GYPA (105463396): glycophorin A [K06575]
* 105467354: HLA class II histocompatibility antigen, DRB1-9 beta chain precursor [K06752]
* 105467356: HLA class II histocompatibility antigen, DRB1-11 beta chain precursor [K06752]
* 105467357: mamu class II histocompatibility antigen, DR alpha chain precursor [K06752]
* 105467361: HLA class II histocompatibility antigen, DRB1-1 beta chain-like [K06752]
* 105470432: HLA class II histocompatibility antigen, DQ alpha 1 chain precursor [K06752]
* 105470433: HLA class II histocompatibility antigen, DQ beta 1 chain precursor [K06752]
* 105474413: HLA class II histocompatibility antigen, DRB1-11 beta chain [K06752]
* 105474415: HLA class II histocompatibility antigen, DQ alpha 1 chain [K06752]
* 105474416: HLA class II histocompatibility antigen, DQ beta 1 chain [K06752]
* 105474417: HLA class II histocompatibility antigen, DO beta chain [K06752]
* 105474426: HLA class II histocompatibility antigen, DM beta chain isoform X1 [K06752]
* 105474428: HLA class II histocompatibility antigen, DM alpha chain isoform X1 [K06752]
* 105474430: HLA class II histocompatibility antigen, DO alpha chain isoform X1 [K06752]
* 105474433: HLA class II histocompatibility antigen, DP beta 1 chain [K06752]
* 105474435: HLA class II histocompatibility antigen, DP alpha 1 chain precursor [K06752]
* 105474436: HLA class II histocompatibility antigen, DP beta 1 chain-like isoform X1 [K06752]
* 105474570: HLA class II histocompatibility antigen, DRB1-1 beta chain-like [K06752]
* THPO (105480132): thrombopoietin [K06854]
* 105489886: immunoglobulin heavy variable 4-4 [K06856]
* ANPEP (105488318): aminopeptidase N [K11140; EC 3.4.11.2]
